Pyrimidine metabolism - Salmo trutta (river trout)
KEGG pathway stru00240
Organism: Salmo trutta (river trout) (Eukaryotes > Animals > Fishes > other Teleostei)
Derived from the reference map by orthology, which does not show that the pathway is active here.
Class: Metabolism > Nucleotide metabolism

Pyrimidine degradation, uracil => beta-alanine, thymine => 3-aminoisobutanoate (module M00046, complete in this genome):
Step 1: Uracil <=> 5,6-Dihydrouracil. 5,6-Dihydrouracil + NADP+ <=> Uracil + NADPH + H+ (R00978, EC 1.3.1.2). Catalysed by dihydropyrimidine dehydrogenase (NADP+): dpyda (115153181), dpydb (115156802).
Step 2: 5,6-Dihydrouracil <=> 3-Ureidopropionate. 5,6-Dihydrouracil + H2O <=> 3-Ureidopropionate (R02269, EC 3.5.2.2). Catalysed by dihydropyrimidinase: dpys (115176361).
Step 3: 3-Ureidopropionate => beta-Alanine. 3-Ureidopropionate + H2O <=> beta-Alanine + CO2 + Ammonia (R00905, EC 3.5.1.6). Catalysed by beta-ureidopropionase: upb1 (115199960).
Step 4: New starting compound: Thymine <=> (R)-5,6-Dihydrothymine. (R)-5,6-Dihydrothymine + NADP+ <=> Thymine + NADPH + H+ (R01415, EC 1.3.1.2). Catalysed by dihydropyrimidine dehydrogenase (NADP+): dpyda, dpydb.
Step 5: (R)-5,6-Dihydrothymine <=> (R)-3-Ureidoisobutyrate. (R)-5,6-Dihydrothymine + H2O <=> (R)-3-Ureidoisobutyrate (R03055, EC 3.5.2.2). Catalysed by dihydropyrimidinase: dpys.
Step 6: (R)-3-Ureidoisobutyrate => (R)-3-Amino-2-methylpropanoate. (R)-3-Ureidoisobutyrate + H2O <=> (R)-3-Amino-2-methylpropanoate + CO2 + Ammonia (R04666, EC 3.5.1.6). Catalysed by beta-ureidopropionase: upb1.

Pyrimidine deoxyribonucleotide biosynthesis, UDP => dTTP (module M00938, complete in this genome):
Step 1: UDP => dUDP. dUDP + Thioredoxin disulfide + H2O <=> Thioredoxin + UDP (R02018, EC 1.17.4.1). Catalysed by ribonucleoside-diphosphate reductase subunit M1: 115154439, 115148980; ribonucleoside-diphosphate reductase subunit M2: 115174977, rrm2b (115176241), rrm2 (115194956).
Step 2: dUDP <=> dUTP. ATP + dUDP <=> ADP + dUTP (R02331, EC 2.7.4.6). Catalysed by nucleoside-diphosphate kinase: nme4 (115170735), nme3 (115170738), 115171041, 115156592, nme6 (115150481), nme7 (115151437), nme2a (115201228), 115207528, 115197180; adenylate/nucleoside-diphosphate kinase: ak9 (115177144).
Step 3: dUTP => dUMP. dUTP + H2O <=> dUMP + Diphosphate (R02100, EC 3.6.1.23). Catalysed by dUTP diphosphatase: dut (115166951), 115203354.
Step 4: dUMP => dTMP. dUMP + 5,10-Methylenetetrahydrofolate <=> Dihydrofolate + dTMP (R02101, EC 2.1.1.45). Catalysed by thymidylate synthase: tyms (115195797).
Step 5: dTMP => dTDP. ATP + dTMP <=> ADP + dTDP (R02094, EC 2.7.4.9). Catalysed by dTMP kinase: dtymk (115158873).
Step 6: dTDP <=> dTTP. ATP + dTDP <=> ADP + dTTP (R02093, EC 2.7.4.6). Catalysed by nucleoside-diphosphate kinase: nme4, nme3, 115171041, 115156592, nme6, nme7, nme2a, 115207528, 115197180; adenylate/nucleoside-diphosphate kinase: ak9.

Pyrimidine ribonucleotide biosynthesis, UMP => UDP/UTP,CDP/CTP (module M00052, complete in this genome):
Step 1: UMP <=> UDP. ATP + UMP <=> ADP + UDP (R00158, EC 2.7.4.14). Catalysed by UMP-CMP kinase: 115156677; UMP-CMP kinase 2, mitochondrial: cmpk2 (115162543).
Step 2: UDP <=> UTP. ATP + UDP <=> ADP + UTP (R00156, EC 2.7.4.6). Catalysed by nucleoside-diphosphate kinase: nme4, nme3, 115171041, 115156592, nme6, nme7, nme2a, 115207528, 115197180; adenylate/nucleoside-diphosphate kinase: ak9.
Step 3: UTP => CTP. ATP + UTP + Ammonia <=> ADP + Orthophosphate + CTP (R00571, EC 6.3.4.2). Catalysed by CTP synthase: 115173766, ctps1 (115175706), ctps1b (115177440). Alternatively: ATP + UTP + L-Glutamine + H2O <=> ADP + Orthophosphate + CTP + L-Glutamate (R00573, EC 6.3.4.2). Catalysed by CTP synthase: 115173766, ctps1, ctps1b.
Step 4: CTP <=> CDP. ATP + CDP <=> ADP + CTP (R00570, EC 2.7.4.6). Catalysed by nucleoside-diphosphate kinase: nme4, nme3, 115171041, 115156592, nme6, nme7, nme2a, 115207528, 115197180; adenylate/nucleoside-diphosphate kinase: ak9.

Deoxyribonucleotide biosynthesis, ADP/GDP/CDP/UDP => dATP/dGTP/dCTP/dUTP (module M00053, complete in this genome):
Step 1: ADP => dADP. dADP + Thioredoxin disulfide + H2O <=> Thioredoxin + ADP (R02017, EC 1.17.4.1). Catalysed by ribonucleoside-diphosphate reductase subunit M1: 115154439, 115148980; ribonucleoside-diphosphate reductase subunit M2: 115174977, rrm2b, rrm2.
Step 2: dADP => dATP. ATP + dADP <=> ADP + dATP (R01137, EC 2.7.4.6). Catalysed by nucleoside-diphosphate kinase: nme4, nme3, 115171041, 115156592, nme6, nme7, nme2a, 115207528, 115197180; adenylate/nucleoside-diphosphate kinase: ak9.
Step 3: New starting compound: GDP => dGDP. dGDP + Thioredoxin disulfide + H2O <=> GDP + Thioredoxin (R02019, EC 1.17.4.1). Catalysed by ribonucleoside-diphosphate reductase subunit M1: 115154439, 115148980; ribonucleoside-diphosphate reductase subunit M2: 115174977, rrm2b, rrm2.
Step 4: dGDP => dGTP. ATP + dGDP <=> ADP + dGTP (R01857, EC 2.7.4.6). Catalysed by nucleoside-diphosphate kinase: nme4, nme3, 115171041, 115156592, nme6, nme7, nme2a, 115207528, 115197180; adenylate/nucleoside-diphosphate kinase: ak9.
Step 5: New starting compound: CDP => dCDP. dCDP + Thioredoxin disulfide + H2O <=> Thioredoxin + CDP (R02024, EC 1.17.4.1). Catalysed by ribonucleoside-diphosphate reductase subunit M1: 115154439, 115148980; ribonucleoside-diphosphate reductase subunit M2: 115174977, rrm2b, rrm2.
Step 6: dCDP <=> dCTP. ATP + dCDP <=> ADP + dCTP (R02326, EC 2.7.4.6). Catalysed by nucleoside-diphosphate kinase: nme4, nme3, 115171041, 115156592, nme6, nme7, nme2a, 115207528, 115197180; adenylate/nucleoside-diphosphate kinase: ak9.
Step 7: New starting compound: UDP => dUDP. Reaction R02018 (115154439, 115148980, 115174977, rrm2b, rrm2), as in step 1 of module M00938.
Step 8: dUDP <=> dUTP. Reaction R02331 (nme4, nme3, 115171041, 115156592, nme6, nme7, nme2a, 115207528, 115197180, ak9), as in step 2 of module M00938.

De novo pyrimidine biosynthesis, glutamine (+ PRPP) => UMP (module M00051, partly present):
Step 1: L-Glutamine => Carbamoyl phosphate. 2 ATP + L-Glutamine + HCO3- + H2O <=> 2 ADP + Orthophosphate + L-Glutamate + Carbamoyl phosphate (R00575, EC 6.3.5.5). Catalysed by carbamoyl-phosphate synthase / aspartate carbamoyltransferase / dihydroorotase: cad (115192272), 115174751.
Step 2: Carbamoyl phosphate => N-Carbamoyl-L-aspartate. Carbamoyl phosphate + L-Aspartate <=> Orthophosphate + N-Carbamoyl-L-aspartate (R01397, EC 2.1.3.2). Catalysed by carbamoyl-phosphate synthase / aspartate carbamoyltransferase / dihydroorotase: cad, 115174751.
Step 3: N-Carbamoyl-L-aspartate <=> (S)-Dihydroorotate. (S)-Dihydroorotate + H2O <=> N-Carbamoyl-L-aspartate (R01993, EC 3.5.2.3). Catalysed by carbamoyl-phosphate synthase / aspartate carbamoyltransferase / dihydroorotase: cad, 115174751.
Step 4: (S)-Dihydroorotate <=> Orotate. (S)-Dihydroorotate + Quinone <=> Orotate + Hydroquinone (R01868, EC 1.3.5.2). Catalysed by dihydroorotate dehydrogenase: dhodh (115167363).
Step 5: Orotate + 5-Phospho-alpha-D-ribose 1-diphosphate <=> Orotidine 5'-phosphate. Orotidine 5'-phosphate + Diphosphate <=> Orotate + 5-Phospho-alpha-D-ribose 1-diphosphate (R01870, EC 2.4.2.10). Catalysed by uridine monophosphate synthetase: 115156098, umps (115160685).
Step 6: Orotidine 5'-phosphate => UMP. Orotidine 5'-phosphate <=> UMP + CO2 (R00965, EC 4.1.1.23). Catalysed by uridine monophosphate synthetase: 115156098, umps.

Further reactions:
UMP => Uridine. UMP + H2O <=> Uridine + Orthophosphate (R00963, EC 3.1.3.5). Catalysed by 5'-nucleotidase: nt5m (115157956), nt5c2a (115193855), nt5c1aa (115174144), 115174597, 115162416, 115159460, 115178345, 115160616, 115160688, 115172695, 115147248, 115200466, 115197013, 115204171; 5'-nucleotidase: 115174945, 115172841, 115194538.
Uridine => UMP. ATP + Uridine <=> ADP + UMP (R00964, EC 2.7.1.48). Catalysed by uridine kinase: uck2b (115157511), 115192263, si:ch211-243j20.2 (115192315), uckl1b (115168507), 115174758, 115158683, uckl1a (115165720), uck1 (115159931), 115203743.
Uracil <=> Pseudouridine 5'-phosphate. Uracil + D-Ribose 5-phosphate <=> Pseudouridine 5'-phosphate + H2O (R01055, EC 4.2.1.70). Catalysed by pseudouridylate synthase / pseudouridine kinase: zgc:136858 (115197625).
Uridine => UMP. UTP + Uridine <=> UDP + UMP (R00967). Catalysed by uridine kinase: uck2b, 115192263, si:ch211-243j20.2, uckl1b, 115174758, 115158683, uckl1a, uck1, 115203743.
Uridine => UMP. GTP + Uridine <=> GDP + UMP (R00968, EC 2.7.1.48). Catalysed by uridine kinase: uck2b, 115192263, si:ch211-243j20.2, uckl1b, 115174758, 115158683, uckl1a, uck1, 115203743.
Uridine => UMP. ITP + Uridine <=> IDP + UMP (R00970). Catalysed by uridine kinase: uck2b, 115192263, si:ch211-243j20.2, uckl1b, 115174758, 115158683, uckl1a, uck1, 115203743.
Uridine <=> Uracil. Uridine + Orthophosphate <=> Uracil + alpha-D-Ribose 1-phosphate (R01876, EC 2.4.2.3). Catalysed by uridine phosphorylase: 115187679, 115187694, 115156376, upp2 (115160702).
Uridine => UMP. dGTP + Uridine <=> dGDP + UMP (R01880). Catalysed by uridine kinase: uck2b, 115192263, si:ch211-243j20.2, uckl1b, 115174758, 115158683, uckl1a, uck1, 115203743.
Uridine => UMP. dTTP + Uridine <=> dTDP + UMP (R02097). Catalysed by uridine kinase: uck2b, 115192263, si:ch211-243j20.2, uckl1b, 115174758, 115158683, uckl1a, uck1, 115203743.
Uridine => UMP. dCTP + Uridine <=> dCDP + UMP (R02327). Catalysed by uridine kinase: uck2b, 115192263, si:ch211-243j20.2, uckl1b, 115174758, 115158683, uckl1a, uck1, 115203743.
Uridine => UMP. dUTP + Uridine <=> dUDP + UMP (R02332). Catalysed by uridine kinase: uck2b, 115192263, si:ch211-243j20.2, uckl1b, 115174758, 115158683, uckl1a, uck1, 115203743.
UDP => UMP. UDP + H2O <=> UMP + Orthophosphate (R00155, EC 3.6.1.5, 3.6.1.6). Catalysed by apyrase: 115180477, entpd1 (115189605), 115189607, 115176812, entpd8 (115150352), 115208079; ectonucleoside triphosphate diphosphohydrolase 5/6: entpd6 (115193883), 115174500, 115153114, 115162308, 115171117, 115172595; soluble calcium-activated nucleotidase 1: 115184177, 115171815, 115147544, cant1a (115207194); ectonucleoside triphosphate diphosphohydrolase 4: entpd4 (115164549).
dUMP => dUDP. ATP + dUMP <=> ADP + dUDP (R02098, EC 2.7.4.9). Catalysed by dTMP kinase: dtymk.
dUMP => Deoxyuridine. dUMP + H2O <=> Deoxyuridine + Orthophosphate (R02102, EC 3.1.3.5, 3.1.3.89). Catalysed by 5'-nucleotidase: nt5m, nt5c2a, nt5c1aa, 115174597, 115162416, 115159460, 115178345, 115160616, 115160688, 115172695, 115147248, 115200466, 115197013, 115204171; 5'-deoxynucleotidase: hddc2 (115193615); 5'-nucleotidase: 115174945, 115172841, 115194538.
Deoxyuridine => dUMP. ATP + Deoxyuridine <=> ADP + dUMP (R02099, EC 2.7.1.21). Catalysed by thymidine kinase: 115184174, 115167405, 115147547, tk2 (115202906).
Deoxyuridine <=> Uracil. Deoxyuridine + Orthophosphate <=> Uracil + 2-Deoxy-D-ribose 1-phosphate (R02484, EC 2.4.2.3, 2.4.2.4). Catalysed by uridine phosphorylase: 115187679, 115187694, 115156376, upp2; thymidine phosphorylase: 115188366, 115188367, 115188413, 115188414.
dTMP => Thymidine. dTMP + H2O <=> Thymidine + Orthophosphate (R01569, EC 3.1.3.5, 3.1.3.89). Catalysed by 5'-nucleotidase: nt5m, nt5c2a, nt5c1aa, 115174597, 115162416, 115159460, 115178345, 115160616, 115160688, 115172695, 115147248, 115200466, 115197013, 115204171; 5'-deoxynucleotidase: hddc2; 5'-nucleotidase: 115174945, 115172841, 115194538.
Thymidine => dTMP. ATP + Thymidine <=> ADP + dTMP (R01567, EC 2.7.1.21). Catalysed by thymidine kinase: 115184174, 115167405, 115147547, tk2.
Thymidine <=> Thymine + 2-Deoxy-D-ribose 1-phosphate. Thymidine + Orthophosphate <=> Thymine + 2-Deoxy-D-ribose 1-phosphate (R01570, EC 2.4.2.4). Catalysed by thymidine phosphorylase: 115188366, 115188367, 115188413, 115188414.
dTDP => dTMP. dTDP + H2O <=> dTMP + Orthophosphate (R02092, EC 3.6.1.5). Catalysed by apyrase: 115180477, entpd1, 115189607, 115176812, entpd8, 115208079.
dTTP => dTDP. dTTP + H2O <=> dTDP + Orthophosphate (R02095, EC 3.6.1.5). Catalysed by apyrase: 115180477, entpd1, 115189607, 115176812, entpd8, 115208079.
dTTP => dTMP. dTTP + H2O <=> dTMP + Diphosphate (R11323, EC 3.6.1.9, 3.6.1.-). Catalysed by ectonucleotide pyrophosphatase/phosphodiesterase family member 1/3: 115173584, enpp1 (115175006), 115195902; putative bifunctional nucleoside triphosphate pyrophosphatase / methyltransferase: asmtl (115160608).
UTP => UDP. UTP + H2O <=> UDP + Orthophosphate (R00159, EC 3.6.1.5). Catalysed by apyrase: 115180477, entpd1, 115189607, 115176812, entpd8, 115208079.
UTP => UMP. UTP + H2O <=> UMP + Diphosphate (R00662, EC 3.6.1.9, 3.6.1.-). Catalysed by ectonucleotide pyrophosphatase/phosphodiesterase family member 1/3: 115173584, enpp1, 115195902; putative bifunctional nucleoside triphosphate pyrophosphatase / methyltransferase: asmtl.
CTP => CMP. CTP + H2O <=> CMP + Diphosphate (R00515, EC 3.6.1.9, 3.6.1.-). Catalysed by ectonucleotide pyrophosphatase/phosphodiesterase family member 1/3: 115173584, enpp1, 115195902; putative bifunctional nucleoside triphosphate pyrophosphatase / methyltransferase: asmtl.
Cytidine => CMP. ATP + Cytidine <=> ADP + CMP (R00513, EC 2.7.1.48). Catalysed by uridine kinase: uck2b, 115192263, si:ch211-243j20.2, uckl1b, 115174758, 115158683, uckl1a, uck1, 115203743.
CMP => Cytidine. CMP + H2O <=> Cytidine + Orthophosphate (R00511, EC 3.1.3.5, 3.1.3.91). Catalysed by 5'-nucleotidase: nt5m, nt5c2a, nt5c1aa, 115174597, 115162416, 115159460, 115178345, 115160616, 115160688, 115172695, 115147248, 115200466, 115197013, 115204171; 5'-nucleotidase: 115174945, 115172841, 115194538; 7-methylguanosine nucleotidase: 115176683, 115171100, 115160594, 115179290, 115197718.
Cytidine => CMP. UTP + Cytidine <=> UDP + CMP (R00516). Catalysed by uridine kinase: uck2b, 115192263, si:ch211-243j20.2, uckl1b, 115174758, 115158683, uckl1a, uck1, 115203743.
CMP <=> CDP. ATP + CMP <=> ADP + CDP (R00512, EC 2.7.4.14). Catalysed by UMP-CMP kinase: 115156677; UMP-CMP kinase 2, mitochondrial: cmpk2.
CDP => CMP. CDP + H2O <=> CMP + Orthophosphate (R00514, EC 3.6.1.5). Catalysed by apyrase: 115180477, entpd1, 115189607, 115176812, entpd8, 115208079.
dCTP => dCMP. dCTP + H2O <=> dCMP + Diphosphate (R01668, EC 3.6.1.12). Catalysed by dCTP diphosphatase: dctpp1 (115202222).
dCMP => dUMP. dCMP + H2O <=> dUMP + Ammonia (R01663, EC 3.5.4.12). Catalysed by dCMP deaminase: 115191834, 115202195.
dCMP => Deoxycytidine. dCMP + H2O <=> Deoxycytidine + Orthophosphate (R01664, EC 3.1.3.5, 3.1.3.89). Catalysed by 5'-nucleotidase: nt5m, nt5c2a, nt5c1aa, 115174597, 115162416, 115159460, 115178345, 115160616, 115160688, 115172695, 115147248, 115200466, 115197013, 115204171; 5'-deoxynucleotidase: hddc2; 5'-nucleotidase: 115174945, 115172841, 115194538.
Deoxycytidine => dCMP. ATP + Deoxycytidine <=> ADP + dCMP (R01666, EC 2.7.1.74). Catalysed by deoxycitidine/deoxyadenosine/deoxyguanosine kinase: zgc:110540 (115153923), dck (115159860).
dCMP <=> dCDP. ATP + dCMP <=> ADP + dCDP (R01665, EC 2.7.4.14). Catalysed by UMP-CMP kinase: 115156677; UMP-CMP kinase 2, mitochondrial: cmpk2.
2'-Deoxy-5-hydroxymethylcytidine-5'-diphosphate => 2'-Deoxy-5-hydroxymethylcytidine-5'-triphosphate. 2'-Deoxy-5-hydroxymethylcytidine-5'-diphosphate + ATP <=> 2'-Deoxy-5-hydroxymethylcytidine-5'-triphosphate + ADP (R00139, EC 2.7.4.6). Catalysed by nucleoside-diphosphate kinase: nme4, nme3, 115171041, 115156592, nme6, nme7, nme2a, 115207528, 115197180.
Deoxycytidine => Deoxyuridine. Deoxycytidine + H2O <=> Deoxyuridine + Ammonia (R02485, EC 3.5.4.5). Catalysed by cytidine deaminase: 115165627, 115151061, zgc:103586 (115198292).
Cytidine => CMP. GTP + Cytidine <=> GDP + CMP (R00517, EC 2.7.1.48). Catalysed by uridine kinase: uck2b, 115192263, si:ch211-243j20.2, uckl1b, 115174758, 115158683, uckl1a, uck1, 115203743.
Cytidine => CMP. dATP + Cytidine <=> dADP + CMP (R01548). Catalysed by uridine kinase: uck2b, 115192263, si:ch211-243j20.2, uckl1b, 115174758, 115158683, uckl1a, uck1, 115203743.
Cytidine => Uridine. Cytidine + H2O <=> Uridine + Ammonia (R01878, EC 3.5.4.5). Catalysed by cytidine deaminase: 115165627, 115151061, zgc:103586.
Cytidine => CMP. dGTP + Cytidine <=> dGDP + CMP (R02091). Catalysed by uridine kinase: uck2b, 115192263, si:ch211-243j20.2, uckl1b, 115174758, 115158683, uckl1a, uck1, 115203743.
Cytidine => CMP. dCTP + Cytidine <=> dCDP + CMP (R02371). Catalysed by uridine kinase: uck2b, 115192263, si:ch211-243j20.2, uckl1b, 115174758, 115158683, uckl1a, uck1, 115203743.
Cytidine => CMP. dUTP + Cytidine <=> dUDP + CMP (R02372). Catalysed by uridine kinase: uck2b, 115192263, si:ch211-243j20.2, uckl1b, 115174758, 115158683, uckl1a, uck1, 115203743.
CTP => CDP. CTP + H2O <=> CDP + Orthophosphate (R00569, EC 3.6.1.5). Catalysed by apyrase: 115180477, entpd1, 115189607, 115176812, entpd8, 115208079.
P1,P4-Bis(5'-uridyl) tetraphosphate => UTP. P1,P4-Bis(5'-uridyl) tetraphosphate + H2O <=> UTP + UMP (R00969, EC 3.6.1.17). Catalysed by bis(5'-nucleosidyl)-tetraphosphatase: nudt2 (115150209).
Pseudouridine => Pseudouridine 5'-phosphate. ATP + Pseudouridine <=> ADP + Pseudouridine 5'-phosphate (R03315, EC 2.7.1.83). Catalysed by pseudouridylate synthase / pseudouridine kinase: zgc:136858.

Compounds on the reference map, across all species:
UDP; DNA; RNA; CMP; CTP; L-Glutamine; UTP; Urea; beta-Alanine; UMP; Uracil; CDP; 5-Phospho-alpha-D-ribose 1-diphosphate; Carbamoyl phosphate; Thymine; Thymidine; 3-Oxopropanoate; dCMP; Orotate; Uridine; (S)-Dihydroorotate; dTDP; dTMP; dUMP; Cytosine; Malonate; 5,6-Dihydrouracil; N-Carbamoyl-L-aspartate; dCTP; dTTP; dUTP; Cytidine; Deoxyuridine; 2-Deoxy-D-ribose 1-phosphate; dCDP; Barbiturate; Deoxycytidine; 3',5'-Cyclic CMP; 3-Hydroxypropanoate; Orotidine 5'-phosphate; Pseudouridine 5'-phosphate; (R)-3-Amino-2-methylpropanoate; dUDP; 3'-UMP; Carbamate; Pseudouridine; Methylmalonate; 2',3'-Cyclic CMP; 2',3'-Cyclic UMP; 5-Methylcytosine; 3-Ureidopropionate; 5-Hydroxymethyldeoxycytidylate; 5-Methylbarbiturate; 3'-CMP; P1,P4-Bis(5'-uridyl) tetraphosphate; 2'-Deoxy-5-hydroxymethylcytidine-5'-diphosphate; 2'-Deoxy-5-hydroxymethylcytidine-5'-triphosphate; 3-Oxo-3-ureidopropanoate; (Z)-3-Ureidoacrylate peracid; (Z)-3-Peroxyaminoacrylate; Aminoacrylate; Ureidoacrylate; 3-Oxo-3-ureidoisobutyrate; (R)-5,6-Dihydrothymine; (R)-3-Ureidoisobutyrate; 3',5'-Cyclic UMP

Modules complete in this genome:
Pyrimidine degradation, uracil => beta-alanine, thymine => 3-aminoisobutanoate (M00046)
Pyrimidine ribonucleotide biosynthesis, UMP => UDP/UTP,CDP/CTP (M00052)
Deoxyribonucleotide biosynthesis, ADP/GDP/CDP/UDP => dATP/dGTP/dCTP/dUTP (M00053)
Pyrimidine deoxyribonucleotide biosynthesis, UDP => dTTP (M00938)

Related pathways:
Pentose phosphate pathway; Arginine biosynthesis; Alanine, aspartate and glutamate metabolism; Valine, leucine and isoleucine degradation; beta-Alanine metabolism
